S-adenosyl-L-methionine biosynthesis in Corynebacterium falsenii

Class: Amino-acid biosynthesis. Proteins placed by automatic annotation (unreviewed entries).

Sub-pathway: S-adenosyl-L-methionine from L-methionine
Step 1 of 1: methionine adenosyltransferase (EC 2.5.1.6). Genes: metK (D3M95_04040, A0A418Q8D2)
  L-methionine + ATP + H2O = S-adenosyl-L-methionine + phosphate + diphosphate [RHEA:21080]
